A KEGG organism pathway
Organism: Marinobacterium rhizophilum (Prokaryotes > Bacteria > other Gammaproteobacteria > Marinobacterium)
Genes are placed on KEGG's reference pathway by orthology. The organism may not use every step.
Only part of this genome's gene assignments is listed here.

Reaction sequence 1 (genes listed for only part of it):
1. GTP => Formamidopyrimidine nucleoside triphosphate. GTP + H2O <=> Formamidopyrimidine nucleoside triphosphate (R00428, EC 3.5.4.16). Catalysed by GTP cyclohydrolase IA: folE (KDW95_06395), folE (KDW95_12520); GTP cyclohydrolase IB: KDW95_05290.
2. Formamidopyrimidine nucleoside triphosphate => 2,5-Diaminopyrimidine nucleoside triphosphate. Formamidopyrimidine nucleoside triphosphate + H2O <=> 2,5-Diaminopyrimidine nucleoside triphosphate + Formate (R05046, EC 3.5.4.16). Catalysed by GTP cyclohydrolase IA: folE; GTP cyclohydrolase IB: KDW95_05290.
3. 2,5-Diaminopyrimidine nucleoside triphosphate <=> 2,5-Diamino-6-(5'-triphosphoryl-3',4'-trihydroxy-2'-oxopentyl)-amino-4-oxopyrimidine (R05048, EC 3.5.4.16). Catalysed by GTP cyclohydrolase IA: folE; GTP cyclohydrolase IB: KDW95_05290.
4. 2,5-Diamino-6-(5'-triphosphoryl-3',4'-trihydroxy-2'-oxopentyl)-amino-4-oxopyrimidine => 7,8-Dihydroneopterin 3'-triphosphate. 7,8-Dihydroneopterin 3'-triphosphate + H2O <=> 2,5-Diamino-6-(5'-triphosphoryl-3',4'-trihydroxy-2'-oxopentyl)-amino-4-oxopyrimidine (R04639, EC 3.5.4.16). Catalysed by GTP cyclohydrolase IA: folE; GTP cyclohydrolase IB: KDW95_05290.
5. 7,8-Dihydroneopterin 3'-triphosphate => Dihydroneopterin phosphate. Reaction R04638.
6. Dihydroneopterin phosphate => 7,8-Dihydroneopterin. Reaction R04621.
7. 7,8-Dihydroneopterin => 6-(Hydroxymethyl)-7,8-dihydropterin. 7,8-Dihydroneopterin <=> Glycolaldehyde + 6-(Hydroxymethyl)-7,8-dihydropterin (R03504, EC 4.1.2.25). Catalysed by 7,8-dihydroneopterin aldolase/epimerase/oxygenase: folB (KDW95_11585).
8. 6-(Hydroxymethyl)-7,8-dihydropterin => 6-Hydroxymethyl-7,8-dihydropterin diphosphate. ATP + 6-(Hydroxymethyl)-7,8-dihydropterin <=> AMP + 6-Hydroxymethyl-7,8-dihydropterin diphosphate (R03503, EC 2.7.6.3). Catalysed by 2-amino-4-hydroxy-6-hydroxymethyldihydropteridine diphosphokinase: folK (KDW95_11580), folK (KDW95_16670).
9. From the product of step 7: 6-(Hydroxymethyl)-7,8-dihydropterin => Dihydropteroate. 6-(Hydroxymethyl)-7,8-dihydropterin + 4-Aminobenzoate <=> Dihydropteroate + H2O (R03066, EC 2.5.1.15). Catalysed by dihydropteroate synthase: folP (KDW95_16530).
10. From the product of step 8: 6-Hydroxymethyl-7,8-dihydropterin diphosphate => Dihydropteroate. 6-Hydroxymethyl-7,8-dihydropterin diphosphate + 4-Aminobenzoate <=> Diphosphate + Dihydropteroate (R03067, EC 2.5.1.15). Catalysed by dihydropteroate synthase: folP.
11. Dihydropteroate => Dihydrofolate. ATP + Dihydropteroate + L-Glutamate <=> ADP + Orthophosphate + Dihydrofolate (R02237, EC 6.3.2.12, 6.3.2.17). Catalysed by dihydrofolate synthase / folylpolyglutamate synthase: folC (KDW95_06285).
12. Dihydrofolate <=> Tetrahydrofolate. Reaction R00936 or R00939.

Reaction sequence 2 (genes listed for only part of it):
1. GTP => Formamidopyrimidine nucleoside triphosphate. Reaction R00428 (folE, KDW95_05290), as in step 1 of reaction sequence 1.
2. Formamidopyrimidine nucleoside triphosphate => 2,5-Diaminopyrimidine nucleoside triphosphate. Reaction R05046 (folE, KDW95_05290), as in step 2 of reaction sequence 1.
3. 2,5-Diaminopyrimidine nucleoside triphosphate => 2,5-Diamino-6-(5'-triphosphoryl-3',4'-trihydroxy-2'-oxopentyl)-amino-4-oxopyrimidine. Reaction R05048 (folE, KDW95_05290), as in step 3 of reaction sequence 1.
4. 2,5-Diamino-6-(5'-triphosphoryl-3',4'-trihydroxy-2'-oxopentyl)-amino-4-oxopyrimidine => 7,8-Dihydroneopterin 3'-triphosphate. Reaction R04639 (folE, KDW95_05290), as in step 4 of reaction sequence 1.
5. 7,8-Dihydroneopterin 3'-triphosphate => 6-Carboxy-5,6,7,8-tetrahydropterin. Reaction R09959.
6. 6-Carboxy-5,6,7,8-tetrahydropterin => 7-Carboxy-7-carbaguanine. 6-Carboxy-5,6,7,8-tetrahydropterin <=> 7-Carboxy-7-carbaguanine + Ammonia (R10002, EC 4.3.99.3). Catalysed by 7-carboxy-7-deazaguanine synthase: queE (KDW95_06625).
7. 7-Carboxy-7-carbaguanine => 7-Cyano-7-carbaguanine. 2 ATP + Ammonia + 7-Carboxy-7-carbaguanine <=> 2 AMP + 2 Diphosphate + 7-Cyano-7-carbaguanine (R09978, EC 6.3.4.20). Catalysed by 7-cyano-7-deazaguanine synthase: queC (KDW95_08690).
8. 7-Cyano-7-carbaguanine => 7-Aminomethyl-7-carbaguanine. 7-Aminomethyl-7-carbaguanine + 2 NADP+ <=> 7-Cyano-7-carbaguanine + 2 NADPH + 2 H+ (R07605, EC 1.7.1.13). Catalysed by 7-cyano-7-deazaguanine reductase: queF (KDW95_01725).

Reaction sequence 3 (genes listed for only part of it):
1. GTP => (8S)-3',8-Cyclo-7,8-dihydroguanosine 5'-triphosphate. GTP + S-Adenosyl-L-methionine + Reduced acceptor <=> (8S)-3',8-Cyclo-7,8-dihydroguanosine 5'-triphosphate + 5'-Deoxyadenosine + L-Methionine + Acceptor (R09394, EC 4.1.99.22). Catalysed by GTP 3',8-cyclase: moaA (KDW95_19160).
2. (8S)-3',8-Cyclo-7,8-dihydroguanosine 5'-triphosphate => Precursor Z. (8S)-3',8-Cyclo-7,8-dihydroguanosine 5'-triphosphate + H2O <=> Precursor Z + Diphosphate (R11372, EC 4.6.1.17). Catalysed by cyclic pyranopterin monophosphate synthase: moaC (KDW95_17715).
3. Precursor Z => Molybdopterin. Precursor Z + 2 Thiocarboxy-[sulfur-carrier protein] <=> Molybdopterin + 2 Sulfur-carrier protein (R09395, EC 2.8.1.12). Catalysed by molybdopterin synthase catalytic subunit: moaE (KDW95_05980).
4. Molybdopterin => Adenylated molybdopterin. ATP + Molybdopterin <=> Diphosphate + Adenylated molybdopterin (R09726, EC 2.7.7.75). Catalysed by molybdopterin adenylyltransferase: moaB (KDW95_17700).
5. Adenylated molybdopterin => Molybdoenzyme molybdenum cofactor. Reaction R09735.

Further reactions:
  GTP => 2,5-Diamino-6-(5-phospho-D-ribosylamino)pyrimidin-4(3H)-one. GTP + 4 H2O <=> Formate + 2,5-Diamino-6-(5-phospho-D-ribosylamino)pyrimidin-4(3H)-one + 2 Orthophosphate (R00425, EC 3.5.4.25). Catalysed by GTP cyclohydrolase II: ribA (KDW95_14220); 3,4-dihydroxy 2-butanone 4-phosphate synthase / GTP cyclohydrolase II: ribB (KDW95_14265).
  7,8-Dihydroneopterin => 7,8-Dihydroxanthopterin. 7,8-Dihydroneopterin + Oxygen <=> 7,8-Dihydroxanthopterin + Formate + Glycolaldehyde (R11037, EC 1.13.11.81). Catalysed by 7,8-dihydroneopterin aldolase/epimerase/oxygenase: folB.
  7,8-Dihydroneopterin <=> 7,8-Dihydromonapterin (R11073, EC 5.1.99.8). Catalysed by 7,8-dihydroneopterin aldolase/epimerase/oxygenase: folB.
  Tetrahydrofolate <=> THF-L-glutamate. ATP + Tetrahydrofolate + L-Glutamate <=> ADP + Orthophosphate + THF-L-glutamate (R00942, EC 6.3.2.17). Catalysed by dihydrofolate synthase / folylpolyglutamate synthase: folC.
  Tetrahydrobiopterin => 4a-Hydroxytetrahydrobiopterin. L-Phenylalanine + Tetrahydrobiopterin + Oxygen <=> L-Tyrosine + 4a-Hydroxytetrahydrobiopterin (R07211, EC 1.14.16.1). Catalysed by phenylalanine-4-hydroxylase: phhA (KDW95_18725).
  Chorismate => 4-Amino-4-deoxychorismate. Chorismate + L-Glutamine <=> 4-Amino-4-deoxychorismate + L-Glutamate (R01716, EC 2.6.1.85). Catalysed by para-aminobenzoate synthetase component I: pabB (KDW95_07815).
  4-Amino-4-deoxychorismate => 4-Aminobenzoate. 4-Amino-4-deoxychorismate <=> 4-Aminobenzoate + Pyruvate (R05553, EC 4.1.3.38). Catalysed by 4-amino-4-deoxychorismate lyase: pabC (KDW95_07665).
  THF-polyglutamate <=> THF-polyglutamate. ATP + THF-polyglutamate(n) + L-Glutamate <=> ADP + Orthophosphate + THF-polyglutamate(n+1) (R04241, EC 6.3.2.17). Catalysed by dihydrofolate synthase / folylpolyglutamate synthase: folC.

The pathway described above: Folate biosynthesis - Marinobacterium rhizophilum
KEGG pathway mrz00790
Class: Metabolism > Metabolism of cofactors and vitamins
